# Cysteine Biosynthesis (SMP0644246)

Organism: Haemophilus haemolyticus M19501
Category: Metabolite Pathway / Metabolic
Propagated by homology from SMP0000821

## Description
The pathway of cysteine biosynthesis is a two-step conversion starting from L-serine and yielding L-cysteine. L-serine biosynthesis is shown for context. L-cysteine can also be synthesized from sulfate derivatives. The process through L-serine involves a serine acetyltransferase that produces a O-acetylserine which reacts together with hydrogen sulfide through a cysteine synthase complex in order to produce L-cysteine and acetic acid. Hydrogen sulfide is produced from a sulfate. Sulfate reacts with sulfate adenylyltransferase to produce adenosine phosphosulfate. This compound in turn is phosphorylated through a adenylyl-sulfate kinase into a phosphoadenosine phosphosulfate which in turn reacts with a phosphoadenosine phosphosulfate reductase to produce a sulfite. The sulfite reacts with a sulfite reductase to produce the hydrogen sulfide. This pathway shows the second step of cysteine biosynthesis (at genetic level). Both cysteine synthase isozymes undergo the positive control by the cysteine-responsive transcription factor CysB. Only cysteine synthase A (CysK) forms a complex with serine acetyltransferase and it is the only cysteine synthase that is required for cell viability with cysteine-free medium. Cysteine synthases may also work as the sulfur scavenging systemfor sulfur starvation by taking sulfur off of L-cysteine.

## Reactions among these elements
1. DL-O-Phosphoserine + Water => Phosphate + L-Serine; enzyme: phosphoserine phosphatase
2. L-Serine + Acetyl-CoA => Coenzyme A + O-Acetylserine; enzyme: serine acetyltransferase, Serine acetyltransferase
3. O-Acetylserine + Hydrogen sulfide => Hydrogen Ion + Acetic acid + L-Cysteine; enzyme: cysteine synthase
4. O-Acetylserine => Hydrogen Ion + Acetic acid + L-Cysteine; enzyme: cysteine synthase

## Proteins
Sulfate transporter CysZ; Phosphoserine aminotransferase; Phosphoserine phosphatase; Serine acetyltransferase; Cysteine synthase; Succinate--CoA ligase [ADP-forming] subunit beta; Signal recognition particle receptor FtsY; Sulfurtransferase; Selenocysteine-specific elongation factor; RNA polymerase sigma factor

## Genes in the diagram
cysZ, GG9_1406, serC, serB, cysE, cysK, mioC, sucC, ftsY, ttcA, selB, rpoE

## Compounds and other labels in the diagram
3-Phosphoglyceric acid; Acetic acid; Acetyl-CoA; Adenosine 3',5'-diphosphate; Adenosine diphosphate; Adenosine phosphosulfate; Adenosine triphosphate; Coenzyme A; Cysteine-S-sulfate; DL-O-Phosphoserine; Hydrogen Ion; Hydrogen sulfide; L-Cysteine; L-Glutamic acid; L-Serine; NAD; NADH; NADP; NADPH; O-Acetylserine; oxidized thioredoxin ; Oxoglutaric acid; Phosphate; Phosphoadenosine phosphosulfate; Phosphohydroxypyruvic acid; Protein; Pyridoxal 5'-phosphate; Pyrophosphate; reduced thioredoxin; Sulfate; Sulfite; Thiosulfate; Water